Chloroalkane and chloroalkene degradation - Intrasporangium calvum
KEGG pathway ica00625
Organism: Intrasporangium calvum (Prokaryotes > Bacteria > Actinomycetota > Intrasporangium)
Derived from the reference map by orthology, which does not show that the pathway is active here.
Only part of this genome's gene assignments is listed here.
Class: Metabolism > Xenobiotics biodegradation and metabolism

Reactions
* Formaldehyde => Formate. Formaldehyde + NAD+ + H2O <=> Formate + NADH + H+ (R00604, EC 1.2.1.46). Catalysed by glutathione-independent formaldehyde dehydrogenase: Intca_0858, Intca_2849.
* Chloroacetaldehyde => Chloroacetic acid. Chloroacetaldehyde + NAD+ + H2O <=> Chloroacetic acid + NADH + H+ (R05286, EC 1.2.1.3). Catalysed by aldehyde dehydrogenase (NAD+): Intca_1221, Intca_2146.
* Chloroacetic acid => Glycolate. Chloroacetic acid + H2O <=> Glycolate + Hydrochloric acid (R05287, EC 3.8.1.2). Catalysed by 2-haloacid dehalogenase: Intca_3029, Intca_3030.
* trans-3-Chloro-2-propene-1-ol => trans-3-Chloroallyl aldehyde. trans-3-Chloro-2-propene-1-ol + NAD+ <=> trans-3-Chloroallyl aldehyde + NADH + H+ (R05233, EC 1.1.1.1). Catalysed by alcohol dehydrogenase, propanol-preferring: Intca_1887, Intca_3052.
* trans-3-Chloroallyl aldehyde => trans-3-Chloroacrylic acid. trans-3-Chloroallyl aldehyde + H2O <=> trans-3-Chloroacrylic acid + 2 H+ (R05237, EC 1.2.1.3). Catalysed by aldehyde dehydrogenase (NAD+): Intca_1221, Intca_2146.
* cis-3-Chloro-2-propene-1-ol => cis-3-Chloroallyl aldehyde. cis-3-Chloro-2-propene-1-ol + NAD+ <=> cis-3-Chloroallyl aldehyde + NADH + H+ (R05234, EC 1.1.1.1). Catalysed by alcohol dehydrogenase, propanol-preferring: Intca_1887, Intca_3052.
* cis-3-Chloroallyl aldehyde => cis-3-Chloroacrylic acid. cis-3-Chloroallyl aldehyde + H2O <=> cis-3-Chloroacrylic acid + 2 H+ (R05238, EC 1.2.1.3). Catalysed by aldehyde dehydrogenase (NAD+): Intca_1221, Intca_2146.
